MapMan bin: Enzyme classification > EC_1 oxidoreductases > EC_1.8 oxidoreductase acting on sulfur group of donor
Species: Marchantia polymorpha
Database: MapMan bin assignment (PLAZA 5.0)
Identifier: 50.1.8
Parent bin: Enzyme classification > EC_1 oxidoreductases

Genes assigned to this bin (1):
- Mapoly0066s0018
